Pathway: Monobactam biosynthesis - Magnetospira sp. QH-2
KEGG pathway magq00261
Organism: Magnetospira sp. QH-2 (Prokaryotes > Bacteria > Alphaproteobacteria > Magnetospira)
Genes are placed on KEGG's reference pathway by orthology. The organism may not use every step.
Class: Metabolism > Biosynthesis of other secondary metabolites

Reactions
  L-Aspartate => 4-Phospho-L-aspartate. ATP + L-Aspartate <=> ADP + 4-Phospho-L-aspartate (R00480, EC 2.7.2.4). Catalysed by aspartate kinase: lysC (MGMAQ_1262).
  Sulfate => Adenylyl sulfate. ATP + Sulfate <=> Diphosphate + Adenylyl sulfate (R00529, EC 2.7.7.4). Catalysed by bifunctional enzyme CysN/CysC: MGMAQ_2683; sulfate adenylyltransferase subunit 2: cysD (MGMAQ_2682); sulfate adenylyltransferase: MGMAQ_2830, sat (MGMAQ_1179).
  Pyruvate + L-Aspartate 4-semialdehyde => (2S,4S)-4-Hydroxy-2,3,4,5-tetrahydrodipicolinate. L-Aspartate 4-semialdehyde + Pyruvate <=> (2S,4S)-4-Hydroxy-2,3,4,5-tetrahydrodipicolinate + H2O (R10147, EC 4.3.3.7). Catalysed by 4-hydroxy-tetrahydrodipicolinate synthase: MGMAQ_3766, dapA (MGMAQ_0146), dapA (MGMAQ_1563).
  (2S,4S)-4-Hydroxy-2,3,4,5-tetrahydrodipicolinate => 2,3,4,5-Tetrahydrodipicolinate. 2,3,4,5-Tetrahydrodipicolinate + NAD+ + H2O <=> (2S,4S)-4-Hydroxy-2,3,4,5-tetrahydrodipicolinate + NADH + H+ (R04198, EC 1.17.1.8). Catalysed by 4-hydroxy-tetrahydrodipicolinate reductase: dapB (MGMAQ_3877), dapB (MGMAQ_0147).
  (2S,4S)-4-Hydroxy-2,3,4,5-tetrahydrodipicolinate => 2,3,4,5-Tetrahydrodipicolinate. 2,3,4,5-Tetrahydrodipicolinate + NADP+ + H2O <=> (2S,4S)-4-Hydroxy-2,3,4,5-tetrahydrodipicolinate + NADPH + H+ (R04199, EC 1.17.1.8). Catalysed by 4-hydroxy-tetrahydrodipicolinate reductase: dapB.

Other genes on the map
  asd (MGMAQ_0270): Aspartate-semialdehyde dehydrogenase (ASA dehydrogenase) (ASADH) [K00133; EC 1.2.1.11]
